Citrate cycle (TCA cycle) in Brachybacterium epidermidis
Subsystem of 2781983.3 (emmamglass/ProbioticsAndWomensHealth), a genome-scale metabolic model of Brachybacterium epidermidis. It holds 11 reactions and 14 genes.
The model file names no subsystems; reactions are grouped by the subsystem or pathway that their identifiers have in BiGG, VMH, KEGG or MetaCyc, so a group may be only a fragment of its pathway.
The model names genes by KEGG entries, such as brr:C1N80_14400. These are probably homologs, not this organism's own genes.

1. Succinate Thiokinase (rxn28991_c), EC 6.2.1.5
   Succinate + ATP + CoA <-> Succinyl-CoA + ADP + Phosphate  (cytosol)
   Genes: brr:C1N80_14400 or brr:C1N80_14395

2. 2-oxoacid dehydrogenase family protein (rxn31235_c), EC 2.3.1.61
   Dihydrolipoamide-E + Succinyl-CoA <-> S-Succinyldihydrolipoamide-E + CoA  (cytosol)
   Genes: brx:BH708_03660

3. 2-oxoglutarate dehydrogenase E1 component, putative / oxoglutarate decarboxylase, putative / alpha-ketoglutaric dehydrogenase, putative (rxn31243_c), EC 1.2.4.2
   Enzyme N6-(lipoyl)lysine + 3-Carboxy-1-hydroxypropyl-ThPP <-> TPP + S-Succinyldihydrolipoamide-E  (cytosol)
   Genes: bfa:Bfae_19420 or brx:BH708_05725

4. 2-Oxoglutarate Dehydrogenase E1 Component, Putative / Oxoglutarate Decarboxylase, Putative / Alpha-Ketoglutaric Dehydrogenase, Putative (rxn31217_c), EC 1.2.4.2
   2-Oxoglutarate + TPP + H+ -> 3-Carboxy-1-hydroxypropyl-ThPP + CO2  (cytosol)
   Genes: bfa:Bfae_19420 or brx:BH708_05725

5. Complex_II (rxn30643_c), EC 1.3.5.1
   Q + Succinate <-> QH2 + Fumarate  (cytosol)
   Genes: bfa:Bfae_21320 or caba:SBC2_75270 or brx:BH708_06885 or bgg:CFK41_06005 or brr:C1N80_08245

6. Fumarate Hydratase (rxn33856_c), EC 4.2.1.2
   L-Malate <-> H2O + Fumarate  (cytosol)
   Genes: brr:C1N80_07435

7. Citrate Synthase (rxn34204_c), EC 2.3.3.1, 2.3.3.16, 2.3.3.3
   H2O + Acetyl-CoA + Oxaloacetate -> CoA + H+ + Citrate  (cytosol)
   Genes: brv:CFK39_13550

8. Aconitate Hydratase (rxn33231_c), EC 4.2.1.3, 4.2.1.4
   Citrate <-> H2O + cis-Aconitate  (cytosol)
   Genes: bfa:Bfae_14540

9. Aconitate Hydratase, Cytoplasmic, Putative / Citrate Hydro-Lyase/Aconitase, Putative (rxn34304_c), EC 4.2.1.3
   cis-Aconitate + H2O <-> Isocitrate  (cytosol)
   Genes: bfa:Bfae_14540

10. Isocitrate:Nadp+ Oxidoreductase (rxn32171_c), EC 1.1.1.42
   Isocitrate + NADP <-> NADPH + H+ + Oxalosuccinate  (cytosol)
   Genes: bsau:DWV08_08450

11. IDH (ambiguous) (rxn25051_c), EC 1.1.1.42, 4.1.1.-
   Oxalosuccinate + H+ -> CO2 + 2-Oxoglutarate  (cytosol)
   Genes: bsau:DWV08_08450